A KEGG organism pathway
Organism: Blautia hansenii (Prokaryotes > Bacteria > Clostridia > Blautia)
Genes are placed on KEGG's reference pathway by orthology. The organism may not use every step.

Genes:
* CGC63_14830: alpha-L-fucosidase [K01206; EC 3.2.1.51]
* CGC63_14660: beta-N-acetylhexosaminidase [K12373; EC 3.2.1.52]
* CGC63_00200: sialidase [K01186; EC 3.2.1.18]

Name of this pathway: Lysosome - Blautia hansenii
KEGG pathway bhan04142
Class: Cellular Processes > Transport and catabolism

Lysosomes are membrane-delimited organelles in animal cells serving as the cell's main digestive compartment to which all sorts of macromolecules are delivered for degradation. They contain more than 40 hydrolases in an acidic environment (pH of about 5). After synthesis in the ER, lysosomal enzymes are decorated with mannose-6-phosphate residues, which are recognized by mannose-6-phosphate receptors in the trans-Golgi network. They are packaged into clathrin-coated vesicles and are transported to late endosomes. Substances for digestion are acquired by the lysosomes via a series of processes including endocytosis, phagocytosis, and autophagy.
